A KEGG organism pathway
Organism: Struthio camelus australis (South African ostrich) (Eukaryotes > Animals > Birds > Palaeognathae)
Projected from a reference pathway through KEGG orthologs, so not all of it need apply to this organism.

[Interactions and regulation (reference wiring, genes placed by orthology)]
The complex of TRDN + ASPH + RYR2 binds CASQ2.
Calcium cation binds TNNC1.
TNNC1 binds TNNT2.
TNNT2 binds TPM1 group (TPM1, TPM2, TPM3, TPM4).
TPM1 group binds ACTC1/104152862 [ACTC1].
ACTC1/104152862 [ACTC1] binds MYL2 group (MYL2, MYL3, MYL4, 104147303 [MYH6_7]).
Calcium cation dissociates from TNNC1.
TNNT2 binds TNNC1.
ACTC1/104152862 [ACTC1] dissociates from MYL2 group.

[Genes]
CACNA1C (104147270): LOW QUALITY PROTEIN: voltage-dependent L-type calcium channel subunit alpha-1C [K04850]
CACNA1D (104152762): voltage-dependent L-type calcium channel subunit alpha-1D [K04851]
CACNA1S (104139284): voltage-dependent L-type calcium channel subunit alpha-1S [K04857]
CACNB1 (104148096): LOW QUALITY PROTEIN: voltage-dependent L-type calcium channel subunit beta-1 [K04862]
CACNB2 (104143275): voltage-dependent L-type calcium channel subunit beta-2 isoform X1 [K04863]
CACNB4 (104138745): voltage-dependent L-type calcium channel subunit beta-4 isoform X1 [K04865]
CACNA2D1 (104144708): voltage-dependent calcium channel subunit alpha-2/delta-1 [K04858]
CACNA2D3 (104152729): voltage-dependent calcium channel subunit alpha-2/delta-3 isoform X1 [K04860]
CACNA2D4 (104147383): voltage-dependent calcium channel subunit alpha-2/delta-4 [K04861]
CACNG1 (104146828): voltage-dependent calcium channel gamma-1 subunit [K04866]
CACNG2 (104150209): voltage-dependent calcium channel gamma-2 subunit isoform X1 [K04867]
CACNG3 (104139179): voltage-dependent calcium channel gamma-3 subunit [K04868]
CACNG4 (104146769): voltage-dependent calcium channel gamma-4 subunit [K04869]
CACNG5 (104146770): voltage-dependent calcium channel gamma-5 subunit [K04870]
RYR2 (104153899): LOW QUALITY PROTEIN: ryanodine receptor 2 [K04962]
ASPH (104143168): aspartyl/asparaginyl beta-hydroxylase isoform X1 [K00476; EC 1.14.11.16]
CASQ2 (104144284): calsequestrin-2 [K23445]
TRDN (104146277): triadin [K23449]
ATP2A3 (104146195): sarcoplasmic/endoplasmic reticulum calcium ATPase 3 isoform X1 [K05853; EC 7.2.2.10]
ATP2A2 (104138890): sarcoplasmic/endoplasmic reticulum calcium ATPase 2 [K05853; EC 7.2.2.10]
104142157: LOW QUALITY PROTEIN: sarcoplasmic/endoplasmic reticulum calcium ATPase 1-like [K05853; EC 7.2.2.10]
TNNC1 (104139424): troponin C, slow skeletal and cardiac muscles [K05865]
TNNT2 (104139256): troponin T, cardiac muscle isoform X1 [K12045]
TPM1 (104148345): tropomyosin alpha-1 chain [K10373]
TPM2 (104147808): tropomyosin beta chain [K10374]
TPM3 (104141350): tropomyosin alpha-3 chain isoform X1 [K09290]
TPM4 (104146014): tropomyosin alpha-4 chain isoform X1 [K10375]
ACTC1 (104145942): actin, alpha cardiac muscle 1 [K12314]
104152862: actin, alpha skeletal muscle B-like [K12314]
104147303: LOW QUALITY PROTEIN: myosin-6-like [K17751]
MYL2 (104138774): myosin regulatory light chain 2, ventricular/cardiac muscle isoform [K10351]
MYL3 (104150112): myosin light chain 3 isoform X1 [K12749]
MYL4 (104144782): myosin light chain 4 [K12750]
104146422: cytochrome b-c1 complex subunit Rieske, mitochondrial [K00411; EC 7.1.1.8]
104152749: cytochrome b-c1 complex subunit 1, mitochondrial [K00414]
104149745: cytochrome b-c1 complex subunit 2, mitochondrial [K00415]
104143616: cytochrome b-c1 complex subunit 6, mitochondrial [K00416]
104144805: cytochrome b-c1 complex subunit 7 [K00417]
104147006: cytochrome b-c1 complex subunit 8 [K00418]
104150763: cytochrome b-c1 complex subunit 10 [K00420]
104149315: cytochrome c oxidase subunit 4 isoform 1, mitochondrial [K02263]
104143384: cytochrome c oxidase subunit 5A, mitochondrial [K02264]
104152251: cytochrome c oxidase subunit 6A2, mitochondrial [K02266]
104144793: cytochrome c oxidase subunit 6C [K02268]
104153311: cytochrome c oxidase subunit 7A2, mitochondrial [K02270]
104140266: cytochrome c oxidase subunit 7A-related protein, mitochondrial isoform X1 [K02270]
104150021: cytochrome c oxidase subunit 7C, mitochondrial [K02272]
SLC8A1 (104151812): sodium/calcium exchanger 1 [K05849]
SLC8A3 (104153828): sodium/calcium exchanger 3 isoform X1 [K05849]
SLC9A6 (104150617): sodium/hydrogen exchanger 6 [K12041]
SLC9A7 (104138723): sodium/hydrogen exchanger 7 [K12041]
104139719: LOW QUALITY PROTEIN: sodium/potassium-transporting ATPase subunit alpha-2-like [K01539; EC 7.2.2.13]
ATP1A1 (104144322): sodium/potassium-transporting ATPase subunit alpha-1 [K01539; EC 7.2.2.13]
ATP1B4 (104142209): protein ATP1B4 [K01540]
ATP1B3 (104153199): sodium/potassium-transporting ATPase subunit beta-3 [K01540]
ATP1B1 (104144251): sodium/potassium-transporting ATPase subunit beta-1 [K01540]
SLC9A1 (104149003): sodium/hydrogen exchanger 1 [K05742]

This pathway is Cardiac muscle contraction - Struthio camelus australis (South African ostrich).
KEGG pathway scam04260
Class: Organismal Systems > Circulatory system
